AGORA2 Prevotella brevis ATCC 19188: Peptide metabolism
Organism: Prevotella brevis ATCC 19188
18 reactions and 4 genes.
Reactions are grouped by the subsystem they have in other AGORA2 strains.

- L-alanyl-L-aspartate + H2O <=> L-alanine + L-aspartate in the cytoplasm. Hydrolysis of L-alanyl-L-aspartate (EC 3.4.11.23), encoded by g.242253.CDS.948 or g.242253.CDS.1057 or g.242253.CDS.1654 or g.242253.CDS.388. MetaNetX MNXR63966.
- L-alanyl-L-glutamine + H2O <=> L-alanine + L-glutamine in the cytoplasm. Hydrolysis of L-alanyl-L-glutamine (EC 3.4.11.23), encoded by g.242253.CDS.948 or g.242253.CDS.1057 or g.242253.CDS.388 or g.242253.CDS.1654. MetaNetX MNXR63967.
- L-alanyl-L-glutamate + H2O <=> L-alanine + L-glutamate in the cytoplasm. Hydrolysis of L-alanyl-L-glutamate (EC 3.4.11.23), encoded by g.242253.CDS.948 or g.242253.CDS.1057 or g.242253.CDS.388 or g.242253.CDS.1654. MetaNetX MNXR46338.
- L-alanylglycine + H2O <=> L-alanine + Glycine in the cytoplasm. Hydrolysis of L-alanylglycine (EC 3.4.11.23), encoded by g.242253.CDS.948 or g.242253.CDS.1057 or g.242253.CDS.1654 or g.242253.CDS.388. MetaNetX MNXR63968.
- L-alanyl-L-histidine + H2O <=> L-alanine + L-histidine in the cytoplasm. Hydrolysis of L-alanyl-L-histidine (EC 3.4.11.23), encoded by g.242253.CDS.1057 or g.242253.CDS.948 or g.242253.CDS.1654 or g.242253.CDS.388. MetaNetX MNXR63969.
- L-alanyl-L-leucine + H2O <=> L-alanine + L-leucine in the cytoplasm. Hydrolysis of L-alanyl-L-leucine (EC 3.4.11.23), encoded by g.242253.CDS.1057 or g.242253.CDS.948 or g.242253.CDS.1654 or g.242253.CDS.388. MetaNetX MNXR14387.
- L-alanyl-L-threonine + H2O <=> L-alanine + L-threonine in the cytoplasm. Hydrolysis of L-alanyl-L-threonine (EC 3.4.11.23), encoded by g.242253.CDS.1057 or g.242253.CDS.948 or g.242253.CDS.388 or g.242253.CDS.1654. MetaNetX MNXR80879.
- H2O + L-methionyl-L-alanine <=> L-alanine + L-methionine in the cytoplasm. Hydrolysis of L-methionyl-L-alanine (EC 3.4.11.23), encoded by g.242253.CDS.948 or g.242253.CDS.1057 or g.242253.CDS.1654 or g.242253.CDS.388. MetaNetX MNXR80876.
- Glycyl-L-methionine + H2O <=> Glycine + L-methionine in the cytoplasm. Hydrolysis of Glycyl-L-methionine (EC 3.4.11.23), encoded by g.242253.CDS.948 or g.242253.CDS.1057 or g.242253.CDS.388 or g.242253.CDS.1654. MetaNetX MNXR63965.
- Glycyl-L-asparagine + H2O <=> L-asparagine + Glycine in the cytoplasm. Hydrolysis of Glycyl-L-asparagine (EC 3.4.11.23), encoded by g.242253.CDS.1057 or g.242253.CDS.948 or g.242253.CDS.1654 or g.242253.CDS.388. MetaNetX MNXR63971.
- Glycyl-L-aspartate + H2O <=> L-aspartate + Glycine in the cytoplasm. Hydrolysis of Glycyl-L-aspartate (EC 3.4.11.23), encoded by g.242253.CDS.1057 or g.242253.CDS.948 or g.242253.CDS.1654 or g.242253.CDS.388. MetaNetX MNXR63975.
- Glycyl-L-glutamine + H2O <=> L-glutamine + Glycine in the cytoplasm. Hydrolysis of Glycyl-L-glutamine (EC 3.4.11.23), encoded by g.242253.CDS.948 or g.242253.CDS.1057 or g.242253.CDS.388 or g.242253.CDS.1654. MetaNetX MNXR63972.
- Glycyl-L-glutamate + H2O <=> L-glutamate + Glycine in the cytoplasm. Hydrolysis of Glycyl-L-glutamate (EC 3.4.11.23), encoded by g.242253.CDS.1057 or g.242253.CDS.948 or g.242253.CDS.1654 or g.242253.CDS.388. MetaNetX MNXR63973.
- Glycylleucine + H2O <=> Glycine + L-leucine in the cytoplasm. Hydrolysis of Glycylleucine (EC 3.4.11.2), encoded by g.242253.CDS.948 or g.242253.CDS.1057 or g.242253.CDS.1654 or g.242253.CDS.388. MetaNetX MNXR100349.
- Glycylphenylalanine + H2O <=> Glycine + L-phenylalanine in the cytoplasm. Hydrolysis of Glycylphenylalanine (EC 3.4.11.2), encoded by g.242253.CDS.948 or g.242253.CDS.1057 or g.242253.CDS.1654 or g.242253.CDS.388. MetaNetX MNXR100357.
- Glycylproline + H2O <=> Glycine + L-proline in the cytoplasm. Hydrolysis of Prolylglycine (EC 3.4.13.18), encoded by g.242253.CDS.1057 or g.242253.CDS.948 or g.242253.CDS.388 or g.242253.CDS.1654. MetaNetX MNXR100360.
- Glycyl-L-tyrosine + H2O <=> Glycine + L-tyrosine in the cytoplasm. Hydrolysis of Glycyl-L-tyrosine (EC 3.4.11.23), encoded by g.242253.CDS.1057 or g.242253.CDS.948 or g.242253.CDS.1654 or g.242253.CDS.388. MetaNetX MNXR29607.
- Gly-Cys + H2O => L-cysteine + Glycine in the cytoplasm. Gly-Cys aminopeptidase, encoded by g.242253.CDS.948 or g.242253.CDS.1057 or g.242253.CDS.1654 or g.242253.CDS.388. MetaNetX MNXR29604.

Genes: g.242253.CDS.948, g.242253.CDS.1057, g.242253.CDS.1654, g.242253.CDS.388